RNA polymerase in Candidatus Nanohaloarchaeota archaeon SVXNc

Genome GCA_029207735.1 (Other_Archaea); 10 of 16 orthologous groups present.

- RpoA, DNA-directed RNA polymerase, alpha subunit/40 kD subunit (COG0202): SVXNc_0914 (WEL19918.1, 189 aa)
- RpoB, DNA-directed RNA polymerase, beta subunit/140 kD subunit (COG0085): SVXNc_0197 (WEL19228.1, 600 aa), SVXNc_0198 (WEL19229.1, 485 aa)
- RpoC, DNA-directed RNA polymerase, beta' subunit/160 kD subunit (COG0086): SVXNc_0195 (WEL19226.1, 365 aa), SVXNc_0196 (WEL19227.1, 823 aa)
- RpoF, DNA-directed RNA polymerase, subunit F (COG1460): SVXNc_0405 (WEL19429.1, 112 aa)
- RpoZ, DNA-directed RNA polymerase, subunit K/omega (COG1758): SVXNc_0295 (WEL19322.1, 53 aa)
- RPB5, DNA-directed RNA polymerase, subunit H, RpoH/RPB5 (COG2012): SVXNc_0199 (WEL19230.1, 78 aa)
- RPB7, DNA-directed RNA polymerase, subunit E'/Rpb7 (COG1095): SVXNc_0873 (WEL19880.1, 192 aa)
- RPB9, DNA-directed RNA polymerase, subunit M/Transcription elongation factor TFIIS (COG1594): SVXNc_0313 (WEL19340.1, 117 aa)
- RPB11, DNA-directed RNA polymerase, subunit L/RPAC2 (COG1761): SVXNc_0771 (WEL19780.1, 80 aa)
- RPC10, DNA-directed RNA polymerase, subunit RPC12/RpoP, contains C4-type Zn-finger (COG1996): SVXNc_0436 (WEL19460.1, 64 aa)
Not found in this genome: RpoD (COG0568), RpoE (COG1595), RpoE (COG3343), RpoEps (COG5503), RpoN (COG1508), FliA (COG1191)
